Pathway: Glutathione metabolism - Ezakiella coagulans
KEGG pathway ecou00480
Organism: Ezakiella coagulans (Prokaryotes > Bacteria > other Bacillota > Ezakiella)
The steps and any description are KEGG's general ones. This genome's genes are matched to them by orthology.
Class: Metabolism > Metabolism of other amino acids

Reactions
L-Glutamate => gamma-L-Glutamyl-L-cysteine. ATP + L-Glutamate + L-Cysteine <=> ADP + Orthophosphate + gamma-L-Glutamyl-L-cysteine (R00894, EC 6.3.2.2). Catalysed by glutamate---cysteine ligase: M1R54_06150.
Glutathione => Glutathione disulfide. Hydrogen peroxide + 2 Glutathione <=> Glutathione disulfide + 2 H2O (R00274, EC 1.11.1.9). Catalysed by glutathione peroxidase: M1R54_06040.
Cys-Gly => Glycine + L-Cysteine. Cys-Gly + H2O <=> L-Cysteine + Glycine (R00899, EC 3.4.11.1). Catalysed by leucyl aminopeptidase: M1R54_06500.
R-S-Cysteinylglycine => S-Substituted L-cysteine + Glycine. R-S-Cysteinylglycine + H2O <=> S-Substituted L-cysteine + Glycine (R04951, EC 3.4.11.1). Catalysed by leucyl aminopeptidase: M1R54_06500.
